Organism: Pontibacter qinzhouensis. Proteins placed by automatic annotation (unreviewed entries).

Other members. Genes: FVR03_18210 (A0A5C8JA89), FVR03_14420 (A0A5C8JME3)

Pathway: L-arabinan degradation (glycan metabolism) in Pontibacter qinzhouensis.
